A KEGG organism pathway
Organism: Thermaerobacter composti (Prokaryotes > Bacteria > Clostridia > Thermaerobacter)
The steps and any description are KEGG's general ones. This genome's genes are matched to them by orthology.
Only part of this genome's gene assignments is listed here.

[Reaction sequence 1 (genes listed for only part of it)]
Step 1: L-Leucine <=> 4-Methyl-2-oxopentanoate. L-Leucine + 2-Oxoglutarate <=> 4-Methyl-2-oxopentanoate + L-Glutamate (R01090, EC 2.6.1.42). Catalysed by branched-chain amino acid aminotransferase: ilvE (Q5761_11115).
Step 2: 4-Methyl-2-oxopentanoate + Enzyme N6-(lipoyl)lysine => [Dihydrolipoyllysine-residue (2-methylpropanoyl)transferase] S-(3-methylbutanoyl)dihydrolipoyllysine. Reaction R07601 then R07602.
Step 3: [Dihydrolipoyllysine-residue (2-methylpropanoyl)transferase] S-(3-methylbutanoyl)dihydrolipoyllysine => 3-Methylbutanoyl-CoA + Enzyme N6-(dihydrolipoyl)lysine. Reaction R04097.
Step 4: Enzyme N6-(dihydrolipoyl)lysine => Enzyme N6-(lipoyl)lysine. Enzyme N6-(dihydrolipoyl)lysine + NAD+ <=> Enzyme N6-(lipoyl)lysine + NADH + H+ (R07618, EC 1.8.1.4). Catalysed by dihydrolipoyl dehydrogenase: lpdA (Q5761_08450), Q5761_09280.
Step 5: From the product of step 3: 3-Methylbutanoyl-CoA => 3-Methylcrotonyl-CoA. 3-Methylbutanoyl-CoA + FAD <=> 3-Methylcrotonyl-CoA + FADH2 (R04095, EC 1.3.8.7). Catalysed by acyl-CoA dehydrogenase: Q5761_09410.
Step 6: 3-Methylcrotonyl-CoA => 3-Methylglutaconyl-CoA. Reaction R04138.
Step 7: 3-Methylglutaconyl-CoA <=> (S)-3-Hydroxy-3-methylglutaryl-CoA. Reaction R02085.
Step 8: (S)-3-Hydroxy-3-methylglutaryl-CoA => Acetoacetate. (S)-3-Hydroxy-3-methylglutaryl-CoA <=> Acetyl-CoA + Acetoacetate (R01360, EC 4.1.3.4). Catalysed by hydroxymethylglutaryl-CoA lyase: Q5761_05160.

[Further reactions]
(R)-Methylmalonyl-CoA <=> Succinyl-CoA (R00833, EC 5.4.99.2). Catalysed by methylmalonyl-CoA mutase, N-terminal domain: Q5761_06440; methylmalonyl-CoA mutase, C-terminal domain: Q5761_06435.
L-Leucine <=> 4-Methyl-2-oxopentanoate. L-Leucine + H2O + NAD+ <=> 4-Methyl-2-oxopentanoate + Ammonia + NADH + H+ (R01088, EC 1.4.1.9). Catalysed by leucine dehydrogenase: Q5761_05695.
(S)-2-Methylbutanoyl-CoA => 2-Methylbut-2-enoyl-CoA. (S)-2-Methylbutanoyl-CoA + Acceptor <=> 2-Methylbut-2-enoyl-CoA + Reduced acceptor (R03172, EC 1.3.8.1, 1.3.8.7). Catalysed by butyryl-CoA dehydrogenase: Q5761_06425; acyl-CoA dehydrogenase: Q5761_09410.
2-Methylbut-2-enoyl-CoA => (2S,3S)-3-Hydroxy-2-methylbutanoyl-CoA. (2S,3S)-3-Hydroxy-2-methylbutanoyl-CoA <=> 2-Methylbut-2-enoyl-CoA + H2O (R04204, EC 4.2.1.17). Catalysed by enoyl-CoA hydratase: Q5761_07170.
2-Methylacetoacetyl-CoA => Propanoyl-CoA + Acetyl-CoA. Propanoyl-CoA + Acetyl-CoA <=> CoA + 2-Methylacetoacetyl-CoA (R00927, EC 2.3.1.16). Catalysed by acetyl-CoA acyltransferase: Q5761_01825, Q5761_04420.
Acetyl-CoA <=> Acetoacetyl-CoA. 2 Acetyl-CoA <=> CoA + Acetoacetyl-CoA (R00238, EC 2.3.1.16, 2.3.1.9). Catalysed by acetyl-CoA C-acetyltransferase: Q5761_01220; acetyl-CoA acyltransferase: Q5761_01825, Q5761_04420.
2-Methylpropanoyl-CoA => 2-Methylprop-2-enoyl-CoA. 2-Methylpropanoyl-CoA + Acceptor <=> 2-Methylprop-2-enoyl-CoA + Reduced acceptor (R02661, EC 1.3.8.1, 1.3.8.7). Catalysed by butyryl-CoA dehydrogenase: Q5761_06425; acyl-CoA dehydrogenase: Q5761_09410.
2-Methylprop-2-enoyl-CoA => (S)-3-Hydroxyisobutyryl-CoA. 2-Methylprop-2-enoyl-CoA + H2O <=> (S)-3-Hydroxyisobutyryl-CoA (R04224, EC 4.2.1.17). Catalysed by enoyl-CoA hydratase: Q5761_07170.
(S)-Methylmalonate semialdehyde => Methylmalonate. (S)-Methylmalonate semialdehyde + NAD+ + H2O <=> Methylmalonate + NADH + H+ (R03869, EC 1.2.1.3). Catalysed by aldehyde dehydrogenase (NAD+): Q5761_07790.
3-Methylcrotonyl-CoA <=> 3-Hydroxyisovaleryl-CoA. 3-Hydroxyisovaleryl-CoA <=> 3-Methylcrotonyl-CoA + H2O (R04137, EC 4.2.1.17). Catalysed by enoyl-CoA hydratase: Q5761_07170.
Acetoacetate => Acetoacetyl-CoA. ATP + Acetoacetate + CoA <=> AMP + Diphosphate + Acetoacetyl-CoA (R01357, EC 6.2.1.16). Catalysed by acetoacetyl-CoA synthetase: Q5761_10230.
L-Valine <=> 3-Methyl-2-oxobutanoic acid. L-Valine + 2-Oxoglutarate <=> 3-Methyl-2-oxobutanoic acid + L-Glutamate (R01214, EC 2.6.1.42). Catalysed by branched-chain amino acid aminotransferase: ilvE.
L-Valine <=> 3-Methyl-2-oxobutanoic acid. L-Valine + H2O + NAD+ <=> 3-Methyl-2-oxobutanoic acid + Ammonia + NADH + H+ (R01434, EC 1.4.1.9). Catalysed by leucine dehydrogenase: Q5761_05695.
L-Isoleucine <=> (S)-3-Methyl-2-oxopentanoic acid. L-Isoleucine + 2-Oxoglutarate <=> (S)-3-Methyl-2-oxopentanoic acid + L-Glutamate (R02199, EC 2.6.1.42). Catalysed by branched-chain amino acid aminotransferase: ilvE.
L-3-Aminoisobutanoate <=> (S)-Methylmalonate semialdehyde. L-3-Aminoisobutanoate + 2-Oxoglutarate <=> (S)-Methylmalonate semialdehyde + L-Glutamate (R04188, EC 2.6.1.22). Catalysed by 4-aminobutyrate aminotransferase / (S)-3-amino-2-methylpropionate transaminase / 5-aminovalerate transaminase: gabT (Q5761_12145).

This pathway is Valine, leucine and isoleucine degradation - Thermaerobacter composti.
KEGG pathway tcp00280
Class: Metabolism > Amino acid metabolism
